EMBL GEMs Nocardia seriolae EM150506: Glycine, serine and threonine metabolism
Organism: Nocardia seriolae EM150506
3 reactions and 3 genes.
The model file names no subsystems; reactions are grouped by the subsystem or pathway that their identifiers have in BiGG, VMH, KEGG or MetaCyc, so a group may be only a fragment of its pathway.

- Betaine aldehyde + H2O + NAD+ => Glycine betaine + 2 H+ + NADH in the cytosol. Betaine-aldehyde dehydrogenase (EC 1.2.1.8), encoded by WP_081986285.1.
- Hydrogen sulfide + L-Serine => L-Cysteine + H2O in the cytosol. L-cysteine (EC 4.2.1.22), encoded by WP_071343687.1.
- Glycine + H+ + Lipoylprotein => CO2 + S Aminomethyldihydrolipoylprotein in the cytosol. Glycine-cleavage complex (EC 1.4.4.2), encoded by gcvP.